Peinf101Scf00437g07010 targets (part 1 of 3)
Petunia inflata, PlantRegMap

Method: promoter scan with the factor's binding motif, no further support

Genes with the motif in their promoter (2836):
Peinf101Scf00689g00015, Peinf101Scf00384g09024, Peinf101Scf01278g08036, Peinf101Scf01464g00025, Peinf101Scf00416g02001, Peinf101Scf05066g00007, Peinf101Scf00782g01039, Peinf101Scf02707g01029, Peinf101Scf01438g01006, Peinf101Scf00265g04005, Peinf101Scf01539g05026, Peinf101Scf00393g05013, Peinf101Scf02687g00042, Peinf101Scf00545g01034, Peinf101Scf01452g06001, Peinf101Scf01502g02021, Peinf101Scf00661g03002, Peinf101Scf00049g09034, Peinf101Scf00244g02005, Peinf101Scf01166g01002, Peinf101Scf03679t03001, Peinf101Scf01481g00001, Peinf101Scf05577g00034, Peinf101Scf01482g14010, Peinf101Scf00043g04023,
Peinf101Scf00737g02031, Peinf101Scf00792g02024, Peinf101Scf01099g00008, Peinf101Scf19646g00003, Peinf101Scf02318g03018, Peinf101Scf01119g08032, Peinf101Scf03679g01004, Peinf101Scf03638g00004, Peinf101Scf00714g04002, Peinf101Scf00435g00009, Peinf101Scf00883g13004, Peinf101Scf00982g06004, Peinf101Scf00782g05020, Peinf101Scf00049g05019, Peinf101Scf00475g17015, Peinf101Scf01468g00036, Peinf101Scf00567g00002, Peinf101Scf00961g06025, Peinf101Scf02446g02028, Peinf101Scf00138g03022, Peinf101Scf00480g11010, Peinf101Scf02768g00004, Peinf101Scf01482t15001, Peinf101Scf01155g01018, Peinf101Scf01097g00010,
Peinf101Scf09667g00001, Peinf101Ctg13250706g00001, Peinf101Scf00154g00020, Peinf101Scf00151g11013, Peinf101Scf00716g07008, Peinf101Scf01934g00008, Peinf101Scf00221g07018, Peinf101Ctg13815547g00007, Peinf101Scf00835g06021, Peinf101Scf00025g00021, Peinf101Scf00562g10002, Peinf101Scf00312g00021, Peinf101Scf00665g00009, Peinf101Scf02706g01010, Peinf101Scf02559t00001, Peinf101Scf00578g04018, Peinf101Scf02008g05046, Peinf101Scf01850g03027, Peinf101Scf00276g12027, Peinf101Scf00791g12003, Peinf101Scf01241g00003, Peinf101Scf01294g04007, Peinf101Scf00236g11009, Peinf101Scf00070g16003, Peinf101Scf00930g13006,
Peinf101Scf00439g01016, Peinf101Scf00142g06013, Peinf101Scf05074g00001, Peinf101Scf02339g00005, Peinf101Scf00241g02004, Peinf101Scf05095g01042, Peinf101Scf01139g06015, Peinf101Scf00484g01027, Peinf101Scf02695g02046, Peinf101Scf01036g01024, Peinf101Scf00082g00002, Peinf101Scf03018g00028, Peinf101Scf02714g01038, Peinf101Scf00789g09009, Peinf101Scf02086g00010, Peinf101Scf02335g00001, Peinf101Scf00911g02011, Peinf101Scf00267g06024, Peinf101Scf00362g09016, Peinf101Scf02877g00033, Peinf101Scf00409g02011, Peinf101Scf01659g00005, Peinf101Scf00974g03005, Peinf101Scf00565g01007, Peinf101Scf00482g02011,
Peinf101Scf09831g00011, Peinf101Scf00665g03037, Peinf101Scf00120g14038, Peinf101Scf00633g05036, Peinf101Scf00146g14035, Peinf101Scf01142g10018, Peinf101Scf00692g09015, Peinf101Scf00713g11026, Peinf101Scf00199g13009, Peinf101Scf00606g01021, Peinf101Scf01533g02038, Peinf101Scf00543g15008, Peinf101Scf00575g07030, Peinf101Scf00416g09001, Peinf101Scf00076g14015, Peinf101Scf00982g08025, Peinf101Scf06809g00013, Peinf101Scf04104g00004, Peinf101Scf00889g00013, Peinf101Scf00267g21027, Peinf101Scf01889g16048, Peinf101Scf01482g01026, Peinf101Scf02279g04049, Peinf101Scf00822g00018, Peinf101Scf06810g00001,
Peinf101Scf04017g00037, Peinf101Scf02312g02030, Peinf101Scf01077g18015, Peinf101Scf00445g09015, Peinf101Scf01786g03020, Peinf101Scf00408g15019, Peinf101Scf01933g06029, Peinf101Scf00068g04017, Peinf101Scf00113g08017, Peinf101Scf03338g00007, Peinf101Scf00576g04012, Peinf101Scf02422g01010, Peinf101Scf00277g13018, Peinf101Scf01271g04004, Peinf101Scf01933g01030, Peinf101Scf00594g10013, Peinf101Scf01565g02017, Peinf101Scf00229t11002, Peinf101Scf00898g05033, Peinf101Scf01737g00010, Peinf101Scf00829g00015, Peinf101Scf00347g12002, Peinf101Scf00413g06026, Peinf101Scf00889g01050, Peinf101Scf01069g00015,
Peinf101Scf02252g00013, Peinf101Scf01050g07013, Peinf101Scf00931g03017, Peinf101Scf00336g03025, Peinf101Scf10870g00002, Peinf101Scf00889g20027, Peinf101Scf00357g02006, Peinf101Scf02476g00021, Peinf101Scf01255g03007, Peinf101Scf00468g06014, Peinf101Scf01556g09031, Peinf101Scf00594g00001, Peinf101Scf00234g01005, Peinf101Scf00713g05035, Peinf101Scf01574g02005, Peinf101Scf00889g01002, Peinf101Scf01236g02014, Peinf101Scf00914g06025, Peinf101Scf00650t27001, Peinf101Scf02030g05004, Peinf101Scf00227g00003, Peinf101Scf00545g03017, Peinf101Scf00086g00001, Peinf101Scf09245g00002, Peinf101Scf01648g04003,
Peinf101Scf00739g00005, Peinf101Scf01392g00006, Peinf101Scf00500g03003, Peinf101Scf01430g00033, Peinf101Scf00516g03003, Peinf101Scf00665g20023, Peinf101Scf01533g02009, Peinf101Scf01556t09001, Peinf101Scf00482g07020, Peinf101Scf00336g15007, Peinf101Scf00001g04014, Peinf101Scf00339g03022, Peinf101Scf01198g00029, Peinf101Scf00040g09006, Peinf101Scf07418g00001, Peinf101Scf00412g03008, Peinf101Scf06809g00001, Peinf101Ctg13795167g00002, Peinf101Scf01595g08006, Peinf101Scf00214g09015, Peinf101Scf00373g01007, Peinf101Scf01777g01020, Peinf101Scf01414g01005, Peinf101Scf00590g25003, Peinf101Scf00766g01017,
Peinf101Scf00791g00022, Peinf101Scf00068g06010, Peinf101Scf01985g03023, Peinf101Scf00471g11008, Peinf101Scf01556g09027, Peinf101Scf00793g02022, Peinf101Scf00776g00030, Peinf101Scf01533g03044, Peinf101Scf00930g02014, Peinf101Scf00594g14027, Peinf101Scf03555g01009, Peinf101Scf00606g08018, Peinf101Scf01876g00017, Peinf101Scf01317g02020, Peinf101Scf02695g01026, Peinf101Scf01032g03007, Peinf101Scf00439g03005, Peinf101Scf00434g02008, Peinf101Scf00717g04031, Peinf101Scf06158g00002, Peinf101Ctg13813373g00003, Peinf101Scf03898g00001, Peinf101Scf01707g00007, Peinf101Scf00009g15005, Peinf101Scf01077g04030,
Peinf101Scf01035g02031, Peinf101Scf00506g11015, Peinf101Scf02573g03015, Peinf101Scf00551g00007, Peinf101Scf05293g00002, Peinf101Scf00276g09013, Peinf101Scf00267g09006, Peinf101Scf03005g04006, Peinf101Scf01220g00003, Peinf101Scf00207g06022, Peinf101Scf00713g07019, Peinf101Scf01068g02004, Peinf101Scf01271g09025, Peinf101Scf00774g00003, Peinf101Scf00978g03016, Peinf101Scf00789g08006, Peinf101Scf05184g00016, Peinf101Scf00116g01010, Peinf101Scf00176g00014, Peinf101Scf00244g05011, Peinf101Scf00412g01011, Peinf101Scf06250g00011, Peinf101Scf01077g06018, Peinf101Scf00262g00010, Peinf101Scf00413g13038,
Peinf101Scf00107g02027, Peinf101Scf00229g09019, Peinf101Scf00284g02012, Peinf101Scf01958g00009, Peinf101Scf01538g02003, Peinf101Ctg13449766g00004, Peinf101Scf01595g08001, Peinf101Scf01605g00013, Peinf101Scf01164g02026, Peinf101Scf00614g07034, Peinf101Scf01933g06023, Peinf101Scf00001g22029, Peinf101Scf00620g03018, Peinf101Scf01164g07013, Peinf101Scf02974g01024, Peinf101Scf00095g07001, Peinf101Scf02040g00019, Peinf101Scf00500g02033, Peinf101Scf03171g04003, Peinf101Ctg13698999g00001, Peinf101Scf00713g08006, Peinf101Scf02757g02027, Peinf101Scf08861g00008, Peinf101Scf05577g00074, Peinf101Scf00015g04001,
Peinf101Scf02008g02022, Peinf101Scf01201g00014, Peinf101Scf00470g03015, Peinf101Scf04403g03052, Peinf101Scf00193g09002, Peinf101Scf02685g01034, Peinf101Scf00633g02008, Peinf101Scf17013g00002, Peinf101Scf00073g12015, Peinf101Scf01654g00017, Peinf101Scf00445g22020, Peinf101Scf00037g17015, Peinf101Scf00070g03001, Peinf101Scf02318g04007, Peinf101Scf00032g04019, Peinf101Scf00066g00017, Peinf101Scf00416g22012, Peinf101Scf00504g05016, Peinf101Scf00321g06014, Peinf101Scf01595g01008, Peinf101Scf01633g03026, Peinf101Scf00001g06006, Peinf101Scf02347g01023, Peinf101Scf01145g08012, Peinf101Scf04211g00006,
Peinf101Scf00728g05034, Peinf101Scf01590g04003, Peinf101Scf06002g00009, Peinf101Scf01328g00010, Peinf101Scf02054g00002, Peinf101Scf00229g00019, Peinf101Scf00244g06027, Peinf101Scf00584g01012, Peinf101Scf01142g07031, Peinf101Scf00178g05001, Peinf101Scf02575g00010, Peinf101Scf03112g00007, Peinf101Scf00071g14016, Peinf101Scf01889g01044, Peinf101Scf02087g00032, Peinf101Scf00789g01003, Peinf101Scf00707g00006, Peinf101Scf00614g12012, Peinf101Scf00714g05022, Peinf101Scf00961g08051, Peinf101Scf00421g02006, Peinf101Scf00270g05015, Peinf101Scf03456g00005, Peinf101Scf00719g02004, Peinf101Scf00558g08002,
Peinf101Scf11273g00040, Peinf101Scf00497g01011, Peinf101Scf00459g04018, Peinf101Scf01897g00006, Peinf101Scf01556g04019, Peinf101Scf00931g03025, Peinf101Scf01254g07011, Peinf101Ctg13775588g00004, Peinf101Scf00413g12013, Peinf101Scf00403g00007, Peinf101Scf00665g15024, Peinf101Scf07257g00005, Peinf101Scf00809g07018, Peinf101Scf04901g00016, Peinf101Scf01889g10035, Peinf101Scf01670g01013, Peinf101Scf01788g01028, Peinf101Scf00777g02005, Peinf101Scf00279g00001, Peinf101Scf00634g08003, Peinf101Scf00084g03022, Peinf101Scf00077t04001, Peinf101Scf00400g00006, Peinf101Scf01468g01020, Peinf101Scf01315g00012,
Peinf101Scf00559g14018, Peinf101Scf01032g03001, Peinf101Scf00596g02012, Peinf101Scf02768g00025, Peinf101Scf00175g04023, Peinf101Scf00249g07024, Peinf101Scf00249g12009, Peinf101Scf01294g00010, Peinf101Scf00330g05005, Peinf101Scf00571g31013, Peinf101Scf00966g03003, Peinf101Scf00288g12008, Peinf101Scf01844g01018, Peinf101Scf18978t00001, Peinf101Scf00244g17018, Peinf101Scf00888g01022, Peinf101Scf00277g10003, Peinf101Scf01645g01026, Peinf101Scf00527g02006, Peinf101Scf00395g04019, Peinf101Scf00500g17018, Peinf101Scf00173g01007, Peinf101Scf02711g00012, Peinf101Scf00168g05017, Peinf101Scf00260g16024,
Peinf101Scf00363g06019, Peinf101Scf01033g01019, Peinf101Scf00047g01012, Peinf101Scf01080g00021, Peinf101Scf00267g02028, Peinf101Scf00001g16018, Peinf101Scf00258g16017, Peinf101Scf01755t00001, Peinf101Scf02191g01048, Peinf101Scf01633g10042, Peinf101Scf00728g05037, Peinf101Scf01272g00025, Peinf101Scf00222g04018, Peinf101Scf01564g00013, Peinf101Scf05410g00027, Peinf101Scf00294g01016, Peinf101Scf02357g00007, Peinf101Scf00091g22003, Peinf101Scf00269g05032, Peinf101Scf01836g07020, Peinf101Scf00094g07014, Peinf101Scf00260g09008, Peinf101Scf01468g09007, Peinf101Scf00629g06006, Peinf101Scf01195g02008,
Peinf101Scf00823g13001, Peinf101Scf00146g04051, Peinf101Scf00339g05025, Peinf101Scf03438g00009, Peinf101Scf01734g04039, Peinf101Scf00188g01001, Peinf101Scf00113g06021, Peinf101Scf01452g09007, Peinf101Scf00041g01002, Peinf101Scf00116g06003, Peinf101Scf01602g04023, Peinf101Scf00281g03005, Peinf101Scf02603g00003, Peinf101Ctg13308300g00001, Peinf101Scf00805g08013, Peinf101Scf00056g14010, Peinf101Scf00382g12002, Peinf101Scf01022g02003, Peinf101Scf00266g00033, Peinf101Scf03443g01041, Peinf101Scf02160g01015, Peinf101Scf01564g00019, Peinf101Scf00942g01006, Peinf101Scf00633g07033, Peinf101Scf00552g03011,
Peinf101Scf00181g06003, Peinf101Scf00783g00012, Peinf101Scf00289g01015, Peinf101Scf00724g00017, Peinf101Scf01786g04018, Peinf101Scf00151g16009, Peinf101Scf00421g28015, Peinf101Scf00184g03010, Peinf101Scf00336g02026, Peinf101Scf01208g07031, Peinf101Scf01838g00013, Peinf101Scf01824g00006, Peinf101Scf01208g01019, Peinf101Scf01452g07025, Peinf101Scf03371g00017, Peinf101Scf02612g01016, Peinf101Scf00397g00003, Peinf101Scf00793g13022, Peinf101Scf02682g00038, Peinf101Scf00660g01018, Peinf101Scf00096g00003, Peinf101Scf00713g09020, Peinf101Scf01770g01009, Peinf101Scf00661g00022, Peinf101Scf00909g02001,
Peinf101Scf00961g06017, Peinf101Scf00178g04011, Peinf101Scf00100g01010, Peinf101Scf00713g12010, Peinf101Scf00926g02003, Peinf101Scf00735g01008, Peinf101Scf18001g00001, Peinf101Scf00504g14013, Peinf101Scf01969g03028, Peinf101Scf01427g07009, Peinf101Scf00926t00001, Peinf101Scf06527g00022, Peinf101Scf00076g17011, Peinf101Scf00986g00015, Peinf101Scf00094g00005, Peinf101Scf01468g06045, Peinf101Scf01063g06014, Peinf101Scf00468g02025, Peinf101Scf01218g02009, Peinf101Scf01317g05027, Peinf101Ctg13657917g00004, Peinf101Scf00236g01010, Peinf101Scf01693g01009, Peinf101Scf02621g01007, Peinf101Scf00482g00025,
Peinf101Scf00457g01001, Peinf101Scf01452g06003, Peinf101Scf03351g00022, Peinf101Scf00172g03010, Peinf101Scf01272g05027, Peinf101Scf00461g01024, Peinf101Scf00456g11008, Peinf101Scf00594g22022, Peinf101Scf01353g01023, Peinf101Scf00127g01009, Peinf101Scf00112g07002, Peinf101Scf00450g04008, Peinf101Scf00475g00006, Peinf101Scf00872g09005, Peinf101Scf00336t06001, Peinf101Scf00519g03005, Peinf101Scf00381g18002, Peinf101Scf00823g13058, Peinf101Scf01876g00016, Peinf101Scf00244g05013, Peinf101Scf00665g15016, Peinf101Scf00321g01012, Peinf101Scf04011g00019, Peinf101Scf00793g11027, Peinf101Scf01294g03038,
Peinf101Scf03284g00020, Peinf101Scf00364g06013, Peinf101Scf00652g13005, Peinf101Scf01321g00005, Peinf101Scf01851g00042, Peinf101Scf01969g05049, Peinf101Scf01262g00023, Peinf101Scf06078g00004, Peinf101Scf02768g00020, Peinf101Scf01044g05024, Peinf101Scf00586g00001, Peinf101Scf00137g07018, Peinf101Scf01203g11016, Peinf101Scf00652g03028, Peinf101Scf00962g15017, Peinf101Scf00019g14006, Peinf101Scf00671g00004, Peinf101Scf01136g03007, Peinf101Scf00236g09005, Peinf101Scf00267g22030, Peinf101Scf00231g14001, Peinf101Scf02012g00013, Peinf101Scf00229g20030, Peinf101Scf00594g14030, Peinf101Scf02030g08046,
Peinf101Scf01291g04009, Peinf101Scf03526g01024, Peinf101Scf00762g10006, Peinf101Scf03927g00004, Peinf101Scf01617g01012, Peinf101Scf00594g12009, Peinf101Scf00876g03008, Peinf101Scf00526g05016, Peinf101Scf02160g05047, Peinf101Scf00500g19001, Peinf101Scf00614g10020, Peinf101Scf00359g08028, Peinf101Scf01904g00012, Peinf101Scf00035g11009, Peinf101Scf03666g00016, Peinf101Scf00914g02005, Peinf101Scf07115g00018, Peinf101Scf00415g14013, Peinf101Scf00146g15057, Peinf101Scf00784g06015, Peinf101Scf00384g04008, Peinf101Scf00567g05003, Peinf101Scf01380g08048, Peinf101Scf00982g06021, Peinf101Scf03193g00001,
Peinf101Scf00073g02030, Peinf101Scf01889g16013, Peinf101Scf01035g06064, Peinf101Scf00175g07005, Peinf101Scf02060g00008, Peinf101Scf00106g00014, Peinf101Scf02142g00018, Peinf101Scf01356g00013, Peinf101Scf01267g04036, Peinf101Scf00969g02029, Peinf101Scf01786g03024, Peinf101Scf02326t03001, Peinf101Scf00001g29006, Peinf101Scf00208g00013, Peinf101Scf00676g00019, Peinf101Scf00234g01012, Peinf101Scf00896g04006, Peinf101Scf00015g04021, Peinf101Ctg13101232g00001, Peinf101Scf01369g01013, Peinf101Scf00459g01002, Peinf101Scf01427g02033, Peinf101Scf01458g00002, Peinf101Scf01538g02028, Peinf101Scf00192g07003,
Peinf101Scf02665g01009, Peinf101Scf01380g03020, Peinf101Scf00336g08016, Peinf101Scf00082g19024, Peinf101Scf00803g00023, Peinf101Scf00471g03023, Peinf101Scf01203g10010, Peinf101Scf00078g02022, Peinf101Scf00061g01005, Peinf101Scf02105g01003, Peinf101Scf00947g10004, Peinf101Scf00670g03019, Peinf101Scf02142g00024, Peinf101Scf00832g03004, Peinf101Scf00815g11003, Peinf101Scf01416g01004, Peinf101Scf01701g04026, Peinf101Scf00590g44006, Peinf101Scf00364g11013, Peinf101Scf01097g04014, Peinf101Scf02279g03028, Peinf101Scf00236g27003, Peinf101Scf00558g03009, Peinf101Scf00716g05004, Peinf101Scf00680g06003,
Peinf101Scf02920g01035, Peinf101Scf01049g00010, Peinf101Scf03526g04008, Peinf101Scf02537g00011, Peinf101Scf01533g05068, Peinf101Scf01208g04002, Peinf101Scf01236g01014, Peinf101Scf01154g01011, Peinf101Scf00774g00007, Peinf101Scf01453g00004, Peinf101Scf00835g06027, Peinf101Scf02073g01023, Peinf101Scf00652g02001, Peinf101Scf02457g00020, Peinf101Scf00564g06001, Peinf101Scf00113g03012, Peinf101Scf00557g00008, Peinf101Scf00493g00004, Peinf101Scf00716t01001, Peinf101Ctg13437284g00002, Peinf101Scf02896g01033, Peinf101Scf01482g13027, Peinf101Scf00198g04015, Peinf101Scf00888g02010, Peinf101Scf01356g00032,
Peinf101Scf04394g00020, Peinf101Scf00013g11016, Peinf101Scf01077g14002, Peinf101Scf02279g03007, Peinf101Scf01535g02005, Peinf101Scf00146g13035, Peinf101Scf01035g05038, Peinf101Scf00926g07008, Peinf101Ctg13773686g00003, Peinf101Scf02246g00016, Peinf101Scf03539t00001, Peinf101Scf00719g02019, Peinf101Scf00336g23022, Peinf101Scf05363g00061, Peinf101Scf01556g05056, Peinf101Scf01833g01020, Peinf101Scf03005g07037, Peinf101Scf00546g02018, Peinf101Scf01833g01006, Peinf101Scf00001g20017, Peinf101Scf00071g13015, Peinf101Scf01556g00020, Peinf101Scf00350g01001, Peinf101Scf01988g03012, Peinf101Scf00832g09039,
Peinf101Scf00251g23017, Peinf101Scf00782g04004, Peinf101Scf00071g09018, Peinf101Scf00184g03019, Peinf101Scf01533g04040, Peinf101Scf00661g02040, Peinf101Scf00248g01004, Peinf101Scf00261g07018, Peinf101Scf03187g02007, Peinf101Scf00297g03011, Peinf101Scf01186g00006, Peinf101Scf01292g07025, Peinf101Scf00564g04002, Peinf101Scf01416g01008, Peinf101Scf00254g06001, Peinf101Scf00049g04021, Peinf101Scf00244g08012, Peinf101Scf08060g00006, Peinf101Scf00839g02006, Peinf101Scf00066g01009, Peinf101Scf00068g00011, Peinf101Scf00278g05050, Peinf101Scf01528g00010, Peinf101Scf00032g22020, Peinf101Scf01203g09017,
Peinf101Scf00044g14017, Peinf101Scf00797g05009, Peinf101Scf01380g02048, Peinf101Scf00150g04015, Peinf101Scf00618g01020, Peinf101Scf00254g05020, Peinf101Scf01734g06050, Peinf101Scf01824g00005, Peinf101Scf00887g04013, Peinf101Scf00889g19029, Peinf101Scf05181g00003, Peinf101Scf01182g00009, Peinf101Scf00073g15002, Peinf101Scf00231g01029, Peinf101Scf01172g02029, Peinf101Scf00665g18005, Peinf101Scf01018g02012, Peinf101Scf01482g15030, Peinf101Scf03214g00001, Peinf101Scf01648g00020, Peinf101Scf00145g23014, Peinf101Scf00465g03026, Peinf101Scf00426g05003, Peinf101Scf00665g06022, Peinf101Scf00400g08017,
Peinf101Scf01482g14032, Peinf101Scf00393g04002, Peinf101Scf00567g04009, Peinf101Scf00692g19020, Peinf101Scf01147g00002, Peinf101Scf00567g02050, Peinf101Scf00058g12012, Peinf101Scf00244g17009, Peinf101Scf05988g00014, Peinf101Scf00421g19011, Peinf101Scf01267g01040, Peinf101Scf00364g09003, Peinf101Scf00939g02015, Peinf101Scf02793g00023, Peinf101Scf00131g02016, Peinf101Scf02571g02006, Peinf101Scf00962g08025, Peinf101Scf03242g00010, Peinf101Scf00918g05023, Peinf101Scf02332g03017, Peinf101Scf00076g19011, Peinf101Scf04648g00003, Peinf101Scf00442g03011, Peinf101Scf02382g08035, Peinf101Scf00737g01014,
Peinf101Scf00732g01019, Peinf101Scf00261g09004, Peinf101Scf00796g00014, Peinf101Scf00219g00015, Peinf101Scf00476g05011, Peinf101Scf02016g03037, Peinf101Scf01035g01031, Peinf101Scf05229g00025, Peinf101Scf02092g02028, Peinf101Scf02279g04046, Peinf101Scf01730g00030, Peinf101Scf00198g07005, Peinf101Ctg13733506g00001, Peinf101Scf02312g04030, Peinf101Ctg13099756g00001, Peinf101Ctg13821203g00001, Peinf101Scf00519g05014, Peinf101Scf00187g04028, Peinf101Scf00236g06014, Peinf101Scf01234g08031, Peinf101Scf02958g00002, Peinf101Scf01784g02023, Peinf101Scf04211g00004, Peinf101Scf12610g00001, Peinf101Scf10045g00002,
Peinf101Scf00073g09011, Peinf101Scf01068g01018, Peinf101Scf00121g12011, Peinf101Scf01317g00023, Peinf101Scf02432g02012, Peinf101Scf01057g07014, Peinf101Scf02339g09019, Peinf101Scf00265g01024, Peinf101Scf01734g04041, Peinf101Scf00914g04003, Peinf101Scf01203g11017, Peinf101Scf01997g00005, Peinf101Scf00821g02002, Peinf101Scf00664g01028, Peinf101Scf05738g00028, Peinf101Scf01272g05021, Peinf101Scf03469g00021, Peinf101Scf01329g12001, Peinf101Scf00001g03003, Peinf101Scf03556g00037, Peinf101Scf00661g04007, Peinf101Scf00261g00027, Peinf101Scf01389g03005, Peinf101Scf00576g01016, Peinf101Scf00782g19031,
Peinf101Scf00107g11043, Peinf101Scf03344g00004, Peinf101Scf00753g18019, Peinf101Scf01032g01006, Peinf101Scf00959g00016, Peinf101Scf07998g00004, Peinf101Scf00172g05003, Peinf101Scf02272g00040, Peinf101Scf01844g07019, Peinf101Scf01158g00005, Peinf101Scf01214g04055, Peinf101Scf00962g16024, Peinf101Scf00073g00010, Peinf101Scf01099g03010, Peinf101Ctg13260148g00001, Peinf101Scf00146g12032, Peinf101Scf00678g00003, Peinf101Scf00824g06012, Peinf101Scf00145g11006, Peinf101Scf00889g03041, Peinf101Scf00297g02002, Peinf101Scf14700g00004, Peinf101Scf00889g10035, Peinf101Scf00750g06005, Peinf101Scf02722g00030,
Peinf101Scf01267g01006, Peinf101Scf01031g03003, Peinf101Scf00726g04019, Peinf101Scf01142g01027, Peinf101Scf00606g02004, Peinf101Scf00123g07003, Peinf101Scf01596g00022, Peinf101Scf07184g00015, Peinf101Scf00650g15004, Peinf101Scf00364g11012, Peinf101Scf02506g00019, Peinf101Scf00225g02002, Peinf101Scf00544g03002, Peinf101Scf01533g04030, Peinf101Scf03428g00003, Peinf101Scf10864g00004, Peinf101Scf00056g11021, Peinf101Scf03816g00011, Peinf101Scf01329g01013, Peinf101Scf00634g06001, Peinf101Scf00564g10007, Peinf101Scf00171g06021, Peinf101Scf00637g03001, Peinf101Scf02382g04005, Peinf101Scf00713g02006,
Peinf101Scf00987g00002, Peinf101Scf01947g01049, Peinf101Ctg13786836g00003, Peinf101Scf04220g01004, Peinf101Scf01186g04004, Peinf101Scf00184g03020, Peinf101Scf01850g00016, Peinf101Scf03097g00033, Peinf101Scf03275g01009, Peinf101Scf17239g00001, Peinf101Scf02342g00019, Peinf101Scf00415g15017, Peinf101Scf00249g02004, Peinf101Scf03005g02013, Peinf101Scf14827g00005, Peinf101Scf00626g00007, Peinf101Ctg13815547g00008, Peinf101Scf01556g10004, Peinf101Scf05015g00022, Peinf101Scf01817g00018, Peinf101Scf01933g07026, Peinf101Scf00295g01020, Peinf101Scf02017g00015, Peinf101Scf00172g07004, Peinf101Scf00122g06030,
Peinf101Scf01755g00033, Peinf101Scf02501g01022, Peinf101Scf00631g07016, Peinf101Scf06611g00010, Peinf101Scf01175g08054, Peinf101Scf00782g18025, Peinf101Scf00486g00003, Peinf101Scf10927g00006, Peinf101Scf01617g01036, Peinf101Scf02353g00018, Peinf101Scf01166g02013, Peinf101Scf02506g00029, Peinf101Scf00418g08024, Peinf101Scf01166g04025, Peinf101Scf00039g03002, Peinf101Scf02344g00006, Peinf101Scf00142g19006, Peinf101Scf05149g00005, Peinf101Scf01933g01024, Peinf101Scf00237g02005, Peinf101Scf00019g08034, Peinf101Scf01033g05008, Peinf101Scf00762g03013, Peinf101Scf01673g02011, Peinf101Scf00212g00001,
Peinf101Scf06306g00015, Peinf101Scf00190g05001, Peinf101Scf01353g01018, Peinf101Scf00070g08015, Peinf101Scf01402g04008, Peinf101Scf00576g02016, Peinf101Scf00321g05021, Peinf101Scf00610g08020, Peinf101Scf03452g00003, Peinf101Scf00872g03008, Peinf101Scf01047t08001, Peinf101Scf00261g16017, Peinf101Scf00049g13028, Peinf101Ctg13455094g00001, Peinf101Scf01380g04042, Peinf101Scf00660g01021, Peinf101Scf00959g07009, Peinf101Scf02647g01016, Peinf101Scf00487g19010, Peinf101Scf01596g00016, Peinf101Scf00898g01016, Peinf101Scf00337g05029, Peinf101Ctg13538960g00001, Peinf101Scf00791g09028, Peinf101Scf00680g06016,
Peinf101Scf00606g02020, Peinf101Scf01186g06026, Peinf101Scf00610g10016, Peinf101Scf00357g11004, Peinf101Scf05102g00003, Peinf101Scf01294g02074, Peinf101Scf02502g02037, Peinf101Scf01577g05004, Peinf101Scf02502g00012, Peinf101Scf00009g04005, Peinf101Scf05010g00004, Peinf101Scf00181g16030, Peinf101Scf00019g22028, Peinf101Scf00574g00004, Peinf101Scf02760g00022, Peinf101Scf01078g00015, Peinf101Scf00395g04029, Peinf101Scf00965g00009, Peinf101Scf00019g11001, Peinf101Scf05738g00039, Peinf101Scf02164g00012, Peinf101Scf00085g38004, Peinf101Scf03699g00012, Peinf101Scf01368g06029, Peinf101Scf00380g00031,
Peinf101Scf00073g02007, Peinf101Scf05095g00009, Peinf101Ctg13464650g00002, Peinf101Scf00458g02015, Peinf101Scf00235g09019, Peinf101Scf00357g08012, Peinf101Scf04863g00012, Peinf101Scf00889g00022, Peinf101Scf01357g00002, Peinf101Scf00745g00016, Peinf101Ctg13560126g00001, Peinf101Scf02008g01024, Peinf101Scf00126g02006, Peinf101Scf00469g02017, Peinf101Scf00873g00019, Peinf101Scf00514g05005, Peinf101Scf00772g02013, Peinf101Scf01822g02003, Peinf101Scf05888g00044, Peinf101Scf00185g04020, Peinf101Scf00044g08008, Peinf101Ctg11843151g00001, Peinf101Scf00037g06010, Peinf101Scf01199g04009, Peinf101Scf00670g05019
